A KEGG organism pathway
Organism: Shewanella seohaensis (Prokaryotes > Bacteria > other Gammaproteobacteria > Shewanella)
The steps and any description are KEGG's general ones. This genome's genes are matched to them by orthology.

## Reaction sequence 1
1. Acetyl-CoA <=> Acetyl phosphate. Acetyl-CoA + Orthophosphate <=> CoA + Acetyl phosphate (R00230, EC 2.3.1.8). Catalysed by phosphate acetyltransferase: pta (N7V09_15620).
2. Acetyl phosphate <=> Acetate. ATP + Acetate <=> ADP + Acetyl phosphate (R00315, EC 2.7.2.1). Catalysed by acetate kinase: ackA (N7V09_15615).

## Further reactions
  Taurine => 5-L-Glutamyl-taurine. (5-L-Glutamyl)-peptide + Taurine <=> Peptide + 5-L-Glutamyl-taurine (R01687, EC 2.3.2.2). Catalysed by gamma-glutamyltranspeptidase / glutathione hydrolase: ggt (N7V09_05625), ggt (N7V09_10895).
  L-Alanine <=> Pyruvate. L-Alanine + NAD+ + H2O <=> Pyruvate + Ammonia + NADH + H+ (R00396, EC 1.4.1.1). Catalysed by alanine dehydrogenase: ald (N7V09_13115).

Name of this pathway: Taurine and hypotaurine metabolism - Shewanella seohaensis
KEGG pathway sseh00430
Class: Metabolism > Metabolism of other amino acids

## Modules complete in this genome
  Phosphate acetyltransferase-acetate kinase pathway, acetyl-CoA => acetate (M00579)
